23S rRNA modification in Scardovia inopinata JCM 12537

Genome GCF_001042695.1 (Actinomycetota); 3 of 12 orthologous groups present.

- RlmN, 23S rRNA A2503 and tRNA A37 adenine C2-methylase RlmN (COG0820; EC 2.1.1.192): SCIP_RS03675 (WP_048349343.1, 396 aa)
- RlhA, 23S rRNA C2501 and tRNA U34 5'-hydroxylation protein RlhA/YrrN/YrrO (COG0826): SCIP_RS02440 (WP_006292938.1, 419 aa)
- RluA, 23S rRNA- or tRNA-specific pseudouridine synthase RluA (COG0564; EC 5.4.99.28;EC 5.4.99.29): SCIP_RS01565 (WP_006292761.1, 311 aa), SCIP_RS02410 (WP_048349258.1, 267 aa)
Not found in this genome: RlmE (COG0293), RlmF (COG3129), RlmH (COG1576), RlmJ (COG2961), RlmK (COG1092), RlmL (COG0116), RlmM (COG2933), MrnC (COG1939), YhaM (COG3481)
